Gut microbiome atlas model msp_1253: Taurine and hypotaurine metabolism
Organism: unclassified Clostridiales 2 (metagenomic species pangenome msp_1253)
3 reactions.
The model file names no subsystems; reactions are grouped by the subsystem or pathway that their identifiers have in BiGG, VMH, KEGG or MetaCyc, so a group may be only a fragment of its pathway.

- Phosphate + Acetyl-CoA + H+ <=> CoA + Acetylphosphate in the cytosol. Acetyl-CoA:orthophosphate acetyltransferase (EC 2.3.1.8), no gene assigned.
- ADP + Acetylphosphate => ATP + Acetate + H+ in the cytosol. ATP:acetate phosphotransferase (EC 2.7.2.1, 2.7.2.15), no gene assigned.
- H2O + NAD + 3-Sulfinoalanine => NADH + H+ + L-Cysteate in the cytosol. rxn01758, no gene assigned.